7-cyano-7-deazaguanine biosynthesis in Tistlia consotensis USBA 355

Class: Purine metabolism. Proteins placed by automatic annotation (unreviewed entries).

Member: 6-carboxytetrahydropterin synthase (EC 4.1.2.50). Genes: SAMN05428998_10546 (A0A1Y6BPR0)
  7,8-dihydroneopterin 3'-triphosphate + H2O = 6-carboxy-5,6,7,8-tetrahydropterin + triphosphate + acetaldehyde + 2 H(+) [RHEA:27966]
Member: 7-cyano-7-deazaguanine synthase (EC 6.3.4.20). Genes: queC (SAMN05428998_12636, A0A1Y6CNQ3)
  7-carboxy-7-carbaguanine + NH4(+) + 2 ATP = 7-cyano-7-carbaguanine + 2 AMP + 2 diphosphate + 2 H(+) [RHEA:27982]
